One subsystem of EMBL GEMs Clostridium cavendishii DSM 21758, a genome-scale metabolic model of Clostridium cavendishii DSM 21758: 3 reactions and 3 genes.
The model file names no subsystems; reactions are grouped by the subsystem or pathway that their identifiers have in BiGG, VMH, KEGG or MetaCyc, so a group may be only a fragment of its pathway.

1. ACP1 FMN, EC 3.1.3.2
   FMN + H2O -> Phosphate + Riboflavin  (cytosol)
   Genes: WP_072993657.1

2. GTP cyclohydrolase II
   GTP + 3 H2O -> Formate + 2 H+ + Diphosphate + 2 5 Diamino 6 hydroxy 4 5 phosphoribosylamino pyrimidine  (cytosol)
   Genes: WP_072989256.1

3. Diaminohydroxyphosphoribosylaminopyrimidine deaminase
   H+ + H2O + 2 5 Diamino 6 hydroxy 4 5 phosphoribosylamino pyrimidine -> 5-Amino-6-(5'-phosphoribosylamino)uracil + Ammonium  (cytosol)
   Genes: WP_072989261.1

Genes: WP_072993657.1, WP_072989261.1, WP_072989256.1

Subsystem: Riboflavin metabolism